Nitrogen metabolism in Ehrlichia sennetsu str. Miyayama
Subsystem of KBase model GCF_000013165.1, a genome-scale metabolic model of Ehrlichia sennetsu str. Miyayama. It holds 3 reactions.
The model file names no subsystems; reactions are grouped by the subsystem or pathway that their identifiers have in BiGG, VMH, KEGG or MetaCyc, so a group may be only a fragment of its pathway.

1. carbonate hydro-lyase (carbon-dioxide-forming) (rxn00102_c0), EC 4.2.1.1
   H2O + CO2 => H+ + H2CO3  (cytosol)

2. Ammonia:ferredoxin oxidoreductase (rxn05893_c0), EC 1.7.7.1
   2 H2O + NH3 + 6 Oxidizedferredoxin => 8 H+ + Nitrite + 6 Reducedferredoxin  (cytosol)

3. nitric-oxide:ferricytochrome-c oxidoreductase (rxn00567_c0), EC 1.7.2.1
   2 H+ + Nitrite + Cytochrome c2+ => H2O + Cytochrome c3+ + NO  (cytosol)